1-deoxy-D-xylulose 5-phosphate biosynthesis in Ferrovibrio terrae

Class: Metabolic intermediate biosynthesis. Proteins placed by automatic annotation (unreviewed entries).

Sub-pathway: 1-deoxy-D-xylulose 5-phosphate from D-glyceraldehyde 3-phosphate and pyruvate
Step 1 of 1: 1-deoxy-D-xylulose-5-phosphate synthase (EC 2.2.1.7). Genes: dxs (FNB15_10655, A0A516H1Q3)
  D-glyceraldehyde 3-phosphate + pyruvate + H(+) = 1-deoxy-D-xylulose 5-phosphate + CO2 [RHEA:12605]
